Histidine metabolism in Eubacterium hallii L2 7
Subsystem of AGORA2 Eubacterium hallii L2 7, a genome-scale metabolic model of Eubacterium hallii L2 7, version 2.01. It holds 11 reactions and 11 genes.

- ATP + 5-Phospho-alpha-D-ribose 1-diphosphate → Diphosphate + 1-(5-Phosphoribosyl)-ATP in the cytosol. ATP phosphoribosyltransferase (EC 2.4.2.17), encoded by g.1364.peg.2747 or (g.1364.peg.2215 and unknown gene).
- H2O + 1-(5-Phosphoribosyl)-ATP → H+ + Diphosphate + 1-(5-Phosphoribosyl)-AMP in the cytosol. phosphoribosyl-ATP pyrophosphatase (EC 3.6.1.31), encoded by g.1364.peg.2756 and g.1364.peg.2756.
- H2O + 1-(5-Phosphoribosyl)-AMP → 1-(5-Phosphoribosyl)-5-[(5-phosphoribosylamino)methylideneamino]imidazole-4-carboxamide in the cytosol. phosphoribosyl-AMP cyclohydrolase (EC 3.5.4.19), encoded by g.1364.peg.2756 and g.1364.peg.2756.
- 1-(5-Phosphoribosyl)-5-[(5-phosphoribosylamino)methylideneamino]imidazole-4-carboxamide ⇌ 5-[(5-phospho-1-deoxyribulos-1-ylamino)methylideneamino]-1-(5-phosphoribosyl)imidazole-4-carboxamide in the cytosol. 1-(5-phosphoribosyl)-5-[(5-phosphoribosylamino)methylideneamino)imidazole-4-carboxamide isomerase (EC 5.3.1.16), encoded by g.1364.peg.2524.
- L-glutamine + 5-[(5-phospho-1-deoxyribulos-1-ylamino)methylideneamino]-1-(5-phosphoribosyl)imidazole-4-carboxamide → 5-Amino-1-(5-Phospho-D-ribosyl)imidazole-4-carboxamide + D-erythro-1-(Imidazol-4-yl)glycerol 3-phosphate + L-glutamate + H+ in the cytosol. Imidazole-glycerol-3-phosphate synthase (EC 2.4.2.-), encoded by g.1364.peg.515 and g.1364.peg.350.
- D-erythro-1-(Imidazol-4-yl)glycerol 3-phosphate → H2O + 3-(Imidazol-4-yl)-2-oxopropyl phosphate in the cytosol. imidazoleglycerol-phosphate dehydratase (EC 4.2.1.19), encoded by g.1364.peg.2207.
- 2-Oxoglutarate + L-Histidinol phosphate ⇌ L-glutamate + 3-(Imidazol-4-yl)-2-oxopropyl phosphate in the cytosol. Histidinol-phosphate aminotransferase (EC 2.6.1.9), encoded by g.1364.peg.410 and unknown gene.
- H2O + L-Histidinol phosphate → L-Histidinol + phosphate in the cytosol. histidinol-phosphatase (EC 3.1.3.15), encoded by g.1364.peg.27 or g.1364.peg.1125.
- H2O + L-Histidinol + 2 NAD+ → 3 H+ + L-histidine + 2 NADH in the cytosol. histidinol dehydrogenase (EC 1.1.1.23), encoded by g.1364.peg.2093.
- L-Histidinol + NAD+ ⇌ H+ + L-Histidinal + NADH in the cytosol. L-histidinol:NAD+ oxidoreductase, encoded by g.1364.peg.2093 or g.1364.peg.2093.
- H2O + L-Histidinal + NAD+ → 2 H+ + L-histidine + NADH in the cytosol. L-histidinal:NAD+ oxidoreductase, encoded by g.1364.peg.2093 or g.1364.peg.2093.

Genes: g.1364.peg.2747, g.1364.peg.2215, g.1364.peg.2093, g.1364.peg.27, g.1364.peg.1125, g.1364.peg.410, g.1364.peg.515, g.1364.peg.350, g.1364.peg.2207, g.1364.peg.2756, g.1364.peg.2524